Organism: Aeromonas lusitana. Proteins placed by automatic annotation (unreviewed entries).

Sub-pathway: CTP from cytidine
Step 1 of 3: uridine/cytidine kinase (EC 2.7.1.48). Genes: udk (CUC44_01945, A0A2M8HDU4)
  uridine + ATP = UMP + ADP + H(+) [RHEA:16825]
  cytidine + ATP = CMP + ADP + H(+) [RHEA:24674]

Pathway: CTP biosynthesis via salvage pathway (pyrimidine metabolism) in Aeromonas lusitana.
